One subsystem of 187982.4 (emmamglass/ProbioticsAndWomensHealth), a genome-scale metabolic model of Amycolatopsis palatopharyngis: 22 reactions and 31 genes.
The model file names no subsystems; reactions are grouped by the subsystem or pathway that their identifiers have in BiGG, VMH, KEGG or MetaCyc, so a group may be only a fragment of its pathway.
Gene identifiers with a prefix, such as mamo:A6B35_11935, appear to be sequence matches in KEGG and can belong to other species.

1. Chloroacetic acid halidohydrolase, EC 3.8.1.2, 3.8.1.3
   Chloroacetic acid + H2O ⇌ Cl- + Glycolate + H+  (cytosol)
   Genes: mamo:A6B35_11935 or stro:STRMOE7_36235 or rhr:CKA34_33395 or sro:Sros_5417 or pdx:Psed_2664 or psey:GU243_21635 or mhey:H2LOC_016615 or pdx:Psed_1297 or buz:AYM40_22975 or noa:BKM31_31060

2. rxn03691, EC 5.5.1.1
   3-Chloro-cis,cis-muconate + H+ ⇌ Protoanemonin + CO2 + Cl-  (cytosol)
   Genes: amyy:YIM_10755 or pdx:Psed_6064

3. rxn06904, EC 1.3.1.32
   2-Chloromaleylacetate + NADH ⇌ NAD + Cl- + Maleylacetate  (cytosol)
   Genes: artp:E5206_13925

4. 2,4-dichloro-3-oxoadipate:NADP+ oxidoreductase, EC 1.3.1.32
   2 NADPH + H+ + 2,3,5-Trichloromaleylacetate ⇌ 2,4-Dichloro-3-oxoadipate + 2 NADP + Cl-  (cytosol)
   Genes: artp:E5206_13925

5. 2,4-dichloro-3-oxoadipate:NAD+ oxidoreductase, EC 1.3.1.32
   2 NADH + H+ + 2,3,5-Trichloromaleylacetate ⇌ 2,4-Dichloro-3-oxoadipate + 2 NAD + Cl-  (cytosol)
   Genes: artp:E5206_13925

6. 3-oxoadipate:NAD(P)+ oxidoreductase, EC 1.3.1.32
   2 NADH + H+ + 2,5-Dichloro-4-oxohex-2-enedioate ⇌ 2-Chloro-3-oxoadipate + 2 NAD + Cl-  (cytosol)
   Genes: artp:E5206_13925

7. LINB2-RXN, EC 3.8.1.5
   2,4,5-Trichloro-2,5-cyclohexadiene-1-ol + H2O ⇌ 2,5-Dichloro-2,5-cyclohexadiene-1,4-diol + H+ + Cl-  (cytosol)
   Genes: dia:Dtpsy_1592 or paut:Pdca_50730 or htu:Htur_2200 or rhw:BFN03_16165 or amyc:CU254_40220

8. 1,3,4,6-Tetrachloro-1,4-cyclohexadiene chlorohydrolase, EC 3.8.1.5
   1,3,4,6-Tetrachloro-1,4-cyclohexadiene + H2O ⇌ H+ + Cl- + 2,4,5-Trichloro-2,5-cyclohexadiene-1-ol  (cytosol)
   Genes: dia:Dtpsy_1592 or paut:Pdca_50730 or htu:Htur_2200 or rhw:BFN03_16165 or amyc:CU254_40220

9. beta-hexachlorocyclohexane halidohydrolase, EC 3.8.1.5
   beta-BHC + H2O ⇌ beta-2,3,4,5,6-Pentachlorocyclohexanol + H+ + Cl-  (cytosol)
   Genes: dia:Dtpsy_1592 or paut:Pdca_50730 or htu:Htur_2200 or rhw:BFN03_16165 or amyc:CU254_40220

10. beta-2,3,4,5,6-Pentachlorocyclohexanol halidohydrolase, EC 3.8.1.5
   H2O + beta-2,3,4,5,6-Pentachlorocyclohexanol ⇌ beta-2,3,5,6-Tetrachloro-1,4-cyclohexanediol + H+ + Cl-  (cytosol)
   Genes: dia:Dtpsy_1592 or paut:Pdca_50730 or htu:Htur_2200 or rhw:BFN03_16165 or amyc:CU254_40220

11. 4-carboxymethylenebut-2-en-4-olide lactonohydrolase, EC 3.1.1.45
   trans-4-Carboxymethylenebut-2-en-4-olide + H2O ⇌ Maleylacetate + H+  (cytosol)
   Genes: iod:EJO50_03545 or llu:AKJ09_01258 or boz:DBV39_12920 or amyy:YIM_01475 or amd:AMED_9160 or jab:VN23_09965 or mfu:LILAB_12065

12. 4-Carboxymethylenebut-2-en-4-olide lactonohydrolase, EC 3.1.1.45
   4-Carboxymethylenebut-2-en-4-olide + H2O ⇌ H+ + Maleylacetate  (cytosol)
   Genes: iod:EJO50_03545 or llu:AKJ09_01258 or boz:DBV39_12920 or amyy:YIM_01475 or amd:AMED_9160 or jab:VN23_09965 or mfu:LILAB_12065

13. Protoanemonin lactonohydrolase, EC 3.1.1.45
   H2O + Protoanemonin ⇌ cis-Acetylacrylate + H+  (cytosol)
   Genes: iod:EJO50_03545 or llu:AKJ09_01258 or boz:DBV39_12920 or amyy:YIM_01475 or amd:AMED_9160 or jab:VN23_09965 or mfu:LILAB_12065

14. 4-Chlorophenol,Nadph:Oxygen Oxidoreductase (6-Hydroxylating), EC 1.14.13.-, 1.14.13.20, 1.14.13.7
   p-Chlorophenol + NADPH + O2 + H+ → 4-Chlorocatechol + H2O + NADP  (cytosol)
   Genes: amyc:CU254_25580 or acry:AC20117_12520

15. rxn02969, EC 1.13.11.1
   4-Chlorocatechol + O2 → 3-Chloro-cis,cis-muconate + 2 H+  (cytosol)
   Genes: pdx:Psed_6065

16. rxn03706, EC 1.13.11.2
   O2 + 4-Chlorocatechol → 5-Chloro-2-hydroxymuconic semialdehyde + H+  (cytosol)
   Genes: amq:AMETH_1853

17. 2,4-dichlorophenol,NADPH:oxygen oxidoreductase(6-hydroxylating), EC 1.14.13.20
   2,4-Dichlorophenol + NADPH + O2 + H+ → 3,5-Dichlorocatechol + H2O + NADP  (cytosol)
   Genes: amyc:CU254_25580 or acry:AC20117_12520

18. 4-carboxymethylenebut-2-en-4-olide lactonohydrolase, EC 3.1.1.45
   2,5-Dichloro-carboxymethylenebut-2-en-4-olide + H2O → 2,5-Dichloro-4-oxohex-2-enedioate + H+  (cytosol)
   Genes: iod:EJO50_03545 or llu:AKJ09_01258 or boz:DBV39_12920 or amyy:YIM_01475 or amd:AMED_9160 or jab:VN23_09965 or mfu:LILAB_12065

19. 2,3,5-trichlorodienelactone lactonohydrolase, EC 3.1.1.45
   2,3,5-Trichlorodienelactone + H2O → 2,3,5-Trichloromaleylacetate + H+  (cytosol)
   Genes: iod:EJO50_03545 or llu:AKJ09_01258 or boz:DBV39_12920 or amyy:YIM_01475 or amd:AMED_9160 or jab:VN23_09965 or mfu:LILAB_12065

20. rxn03560, EC 1.13.11.-, 1.13.11.66
   O2 + Quinol → 4-Hydroxymuconic semialdehyde + H+  (cytosol)
   Genes: sphm:G432_21695

21. Benzene-1,2,4-triol:oxygen 1,2-oxidoreductase (decyclizing), EC 1.13.11.37
   Hydroxyquinol + O2 → 2 H+ + Maleylacetate  (cytosol)
   Genes: acry:AC20117_12510

22. tetrachlorocatechol:oxygen 1,2-oxidoreductase, EC 1.13.11.1
   Tetrachloro-1,2-benzenediol + O2 → Tetrachloro-cis,cis-muconate + H+  (cytosol)
   Genes: pdx:Psed_6065

Genes: mamo:A6B35_11935, stro:STRMOE7_36235, rhr:CKA34_33395, sro:Sros_5417, pdx:Psed_2664, psey:GU243_21635, mhey:H2LOC_016615, pdx:Psed_1297, buz:AYM40_22975, noa:BKM31_31060, amyc:CU254_25580, acry:AC20117_12520, amyy:YIM_10755, pdx:Psed_6064, iod:EJO50_03545, llu:AKJ09_01258, boz:DBV39_12920, amyy:YIM_01475, amd:AMED_9160, jab:VN23_09965, mfu:LILAB_12065, sphm:G432_21695, acry:AC20117_12510, artp:E5206_13925, pdx:Psed_6065, dia:Dtpsy_1592, paut:Pdca_50730, htu:Htur_2200, rhw:BFN03_16165, amyc:CU254_40220, amq:AMETH_1853

Subsystem: Chlorocyclohexane and chlorobenzene degradation